A KEGG organism pathway
Organism: Sulfobacillus thermotolerans (Prokaryotes > Bacteria > Clostridia > Sulfobacillus)
Genes are placed on KEGG's reference pathway by orthology. The organism may not use every step.

Reaction sequence 1:
Step 1: L-Aspartate => 4-Phospho-L-aspartate. ATP + L-Aspartate <=> ADP + 4-Phospho-L-aspartate (R00480, EC 2.7.2.4). Catalysed by aspartate kinase: BXT84_01660, BXT84_06985.
Step 2: 4-Phospho-L-aspartate => L-Aspartate 4-semialdehyde. L-Aspartate 4-semialdehyde + Orthophosphate + NADP+ <=> 4-Phospho-L-aspartate + NADPH + H+ (R02291, EC 1.2.1.11). Catalysed by aspartate-semialdehyde dehydrogenase: BXT84_06980.
Step 3: L-Aspartate 4-semialdehyde => (2S,4S)-4-Hydroxy-2,3,4,5-tetrahydrodipicolinate. L-Aspartate 4-semialdehyde + Pyruvate <=> (2S,4S)-4-Hydroxy-2,3,4,5-tetrahydrodipicolinate + H2O (R10147, EC 4.3.3.7). Catalysed by 4-hydroxy-tetrahydrodipicolinate synthase: BXT84_04565, BXT84_06990, BXT84_13340.
Step 4: (2S,4S)-4-Hydroxy-2,3,4,5-tetrahydrodipicolinate => 2,3,4,5-Tetrahydrodipicolinate. 2,3,4,5-Tetrahydrodipicolinate + NAD+ + H2O <=> (2S,4S)-4-Hydroxy-2,3,4,5-tetrahydrodipicolinate + NADH + H+ (R04198, EC 1.17.1.8). Catalysed by 4-hydroxy-tetrahydrodipicolinate reductase: BXT84_05400. Alternatively: 2,3,4,5-Tetrahydrodipicolinate + NADP+ + H2O <=> (2S,4S)-4-Hydroxy-2,3,4,5-tetrahydrodipicolinate + NADPH + H+ (R04199, EC 1.17.1.8). Catalysed by 4-hydroxy-tetrahydrodipicolinate reductase: BXT84_05400.
Step 5: 2,3,4,5-Tetrahydrodipicolinate <=> LL-2,6-Diaminoheptanedioate. LL-2,6-Diaminoheptanedioate + 2-Oxoglutarate <=> 2,3,4,5-Tetrahydrodipicolinate + L-Glutamate + H2O (R07613, EC 2.6.1.83). Catalysed by LL-diaminopimelate aminotransferase: BXT84_04560.
Step 6: LL-2,6-Diaminoheptanedioate <=> meso-2,6-Diaminoheptanedioate (R02735, EC 5.1.1.7). Catalysed by diaminopimelate epimerase: BXT84_11360.
Step 7: meso-2,6-Diaminoheptanedioate => L-Lysine. meso-2,6-Diaminoheptanedioate <=> L-Lysine + CO2 (R00451, EC 4.1.1.20). Catalysed by diaminopimelate decarboxylase: BXT84_06480.

Reaction sequence 2 (genes listed for only part of it):
Step 1: L-Aspartate => 4-Phospho-L-aspartate. Reaction R00480 (BXT84_01660, BXT84_06985), as in step 1 of reaction sequence 1.
Step 2: 4-Phospho-L-aspartate => L-Aspartate 4-semialdehyde. Reaction R02291 (BXT84_06980), as in step 2 of reaction sequence 1.
Step 3: L-Aspartate 4-semialdehyde => (2S,4S)-4-Hydroxy-2,3,4,5-tetrahydrodipicolinate. Reaction R10147 (BXT84_04565, BXT84_06990, BXT84_13340), as in step 3 of reaction sequence 1.
Step 4: (2S,4S)-4-Hydroxy-2,3,4,5-tetrahydrodipicolinate => 2,3,4,5-Tetrahydrodipicolinate. Reaction R04198 (BXT84_05400), as in step 4 of reaction sequence 1. Alternatively: Reaction R04199 (BXT84_05400), as in step 4 of reaction sequence 1.
Step 5: 2,3,4,5-Tetrahydrodipicolinate => N-Succinyl-2-L-amino-6-oxoheptanedioate. Reaction R04365. No gene is listed for this step.
Step 6: N-Succinyl-2-L-amino-6-oxoheptanedioate <=> N-Succinyl-LL-2,6-diaminoheptanedioate. N-Succinyl-LL-2,6-diaminoheptanedioate + 2-Oxoglutarate <=> N-Succinyl-2-L-amino-6-oxoheptanedioate + L-Glutamate (R04475, EC 2.6.1.17). Catalysed by acetylornithine/N-succinyldiaminopimelate aminotransferase: BXT84_04905.
Step 7: N-Succinyl-LL-2,6-diaminoheptanedioate => LL-2,6-Diaminoheptanedioate. N-Succinyl-LL-2,6-diaminoheptanedioate + H2O <=> Succinate + LL-2,6-Diaminoheptanedioate (R02734, EC 3.5.1.18). Catalysed by succinyl-diaminopimelate desuccinylase: BXT84_09435.
Step 8: LL-2,6-Diaminoheptanedioate <=> meso-2,6-Diaminoheptanedioate. Reaction R02735 (BXT84_11360), as in step 6 of reaction sequence 1.
Step 9: meso-2,6-Diaminoheptanedioate => L-Lysine. Reaction R00451 (BXT84_06480), as in step 7 of reaction sequence 1.

Further reactions:
- meso-2,6-Diaminoheptanedioate => UDP-N-acetylmuramoyl-L-alanyl-gamma-D-glutamyl-meso-2,6-diaminopimelate. ATP + UDP-N-acetylmuramoyl-L-alanyl-D-glutamate + meso-2,6-Diaminoheptanedioate <=> ADP + Orthophosphate + UDP-N-acetylmuramoyl-L-alanyl-gamma-D-glutamyl-meso-2,6-diaminopimelate (R02788, EC 6.3.2.13). Catalysed by UDP-N-acetylmuramoyl-L-alanyl-D-glutamate--2,6-diaminopimelate ligase: BXT84_02080, BXT84_10910.
- UDP-N-acetylmuramoyl-L-alanyl-gamma-D-glutamyl-meso-2,6-diaminopimelate => UDP-N-acetylmuramoyl-L-alanyl-D-glutamyl-6-carboxy-L-lysyl-D-alanyl-D-alanine. ATP + UDP-N-acetylmuramoyl-L-alanyl-gamma-D-glutamyl-meso-2,6-diaminopimelate + D-Alanyl-D-alanine <=> ADP + Orthophosphate + UDP-N-acetylmuramoyl-L-alanyl-D-glutamyl-6-carboxy-L-lysyl-D-alanyl-D-alanine (R04617, EC 6.3.2.10). Catalysed by UDP-N-acetylmuramoyl-tripeptide--D-alanyl-D-alanine ligase: BXT84_10915.
- L-Homoserine <=> L-Aspartate 4-semialdehyde. L-Homoserine + NAD+ <=> L-Aspartate 4-semialdehyde + NADH + H+ (R01773, EC 1.1.1.3). Catalysed by homoserine dehydrogenase: BXT84_04450.
- L-Homoserine <=> L-Aspartate 4-semialdehyde. L-Homoserine + NADP+ <=> L-Aspartate 4-semialdehyde + NADPH + H+ (R01775, EC 1.1.1.3). Catalysed by homoserine dehydrogenase: BXT84_04450.

Name of this pathway: Lysine biosynthesis - Sulfobacillus thermotolerans
KEGG pathway sthr00300
Class: Metabolism > Amino acid metabolism

Modules complete in this genome:
- Lysine biosynthesis, DAP aminotransferase pathway, aspartate => lysine (M00527)
